# LOC104118901 targets

Organism: Nicotiana tomentosiformis
Source: PlantRegMap

Genes with the motif in their promoter (447):
LOC104085000, LOC104085468, LOC104085670, LOC104085804, LOC104085830, LOC104085870, LOC104085961, LOC104086063, LOC104086238, LOC104086309, LOC104086362, LOC104086522, LOC104086588, LOC104086692, LOC104086771, LOC104086779, LOC104086900, LOC104086909, LOC104086988, LOC104087083, LOC104087115, LOC104087195, LOC104087245, LOC104087296, LOC104087397,
LOC104087505, LOC104087611, LOC104087619, LOC104087671, LOC104087729, LOC104087805, LOC104087813, LOC104087863, LOC104087873, LOC104087970, LOC104088133, LOC104088195, LOC104088308, LOC104088311, LOC104088345, LOC104088421, LOC104088613, LOC104088948, LOC104089018, LOC104089035, LOC104089056, LOC104089169, LOC104089234, LOC104089276, LOC104089304,
LOC104089323, LOC104089347, LOC104089372, LOC104089577, LOC104089694, LOC104089767, LOC104089803, LOC104089900, LOC104090114, LOC104090151, LOC104090235, LOC104090249, LOC104090304, LOC104090348, LOC104090434, LOC104090572, LOC104090648, LOC104090705, LOC104090706, LOC104090759, LOC104090787, LOC104090964, LOC104091130, LOC104091167, LOC104091194,
LOC104091261, LOC104091349, LOC104091451, LOC104091516, LOC104091534, LOC104091598, LOC104091695, LOC104091775, LOC104091869, LOC104091888, LOC104091959, LOC104092011, LOC104092057, LOC104092090, LOC104092166, LOC104092172, LOC104092236, LOC104092327, LOC104092474, LOC104092567, LOC104092571, LOC104092577, LOC104092650, LOC104092737, LOC104092853,
LOC104093011, LOC104093076, LOC104093096, LOC104093112, LOC104093141, LOC104093235, LOC104093293, LOC104093356, LOC104093638, LOC104093684, LOC104093800, LOC104093878, LOC104093885, LOC104093900, LOC104093910, LOC104093918, LOC104093978, LOC104094030, LOC104094055, LOC104094132, LOC104094142, LOC104094183, LOC104094276, LOC104094348, LOC104094446,
LOC104094455, LOC104094509, LOC104094606, LOC104094928, LOC104094952, LOC104095035, LOC104095114, LOC104095200, LOC104095231, LOC104095376, LOC104095561, LOC104095854, LOC104096041, LOC104096057, LOC104096097, LOC104096122, LOC104096134, LOC104096213, LOC104096248, LOC104096280, LOC104096385, LOC104096878, LOC104096914, LOC104097030, LOC104097064,
LOC104097215, LOC104097232, LOC104097592, LOC104097681, LOC104097751, LOC104097785, LOC104097787, LOC104097880, LOC104097893, LOC104097960, LOC104098038, LOC104098174, LOC104098216, LOC104098224, LOC104098260, LOC104098329, LOC104098335, LOC104098494, LOC104098497, LOC104098553, LOC104098557, LOC104098663, LOC104098821, LOC104098835, LOC104099231,
LOC104099254, LOC104099427, LOC104099478, LOC104099616, LOC104099717, LOC104099719, LOC104099938, LOC104099980, LOC104100036, LOC104100041, LOC104100182, LOC104100223, LOC104100291, LOC104100351, LOC104100357, LOC104100439, LOC104100510, LOC104100564, LOC104100568, LOC104100575, LOC104100733, LOC104100750, LOC104100772, LOC104100912, LOC104100970,
LOC104101078, LOC104101144, LOC104101156, LOC104101284, LOC104101539, LOC104101598, LOC104101936, LOC104101993, LOC104102128, LOC104102148, LOC104102220, LOC104102229, LOC104102351, LOC104102393, LOC104102462, LOC104102535, LOC104102701, LOC104102787, LOC104102800, LOC104102946, LOC104102951, LOC104103006, LOC104103131, LOC104103175, LOC104103230,
LOC104103233, LOC104103385, LOC104103421, LOC104103487, LOC104103502, LOC104103656, LOC104103658, LOC104103818, LOC104103843, LOC104103951, LOC104103972, LOC104104015, LOC104104025, LOC104104087, LOC104104327, LOC104104362, LOC104104448, LOC104104517, LOC104104727, LOC104104800, LOC104104859, LOC104104902, LOC104104965, LOC104104978, LOC104105202,
LOC104105345, LOC104105374, LOC104105474, LOC104105594, LOC104105595, LOC104105765, LOC104105785, LOC104105837, LOC104106098, LOC104106234, LOC104106237, LOC104106238, LOC104106304, LOC104106421, LOC104106436, LOC104106485, LOC104106522, LOC104106745, LOC104106774, LOC104106857, LOC104106882, LOC104106984, LOC104106995, LOC104107026, LOC104107245,
LOC104107412, LOC104107672, LOC104107704, LOC104107797, LOC104107809, LOC104108024, LOC104108172, LOC104108492, LOC104108584, LOC104108622, LOC104108790, LOC104108816, LOC104108944, LOC104108989, LOC104109072, LOC104109197, LOC104109270, LOC104109406, LOC104109543, LOC104109602, LOC104109933, LOC104109949, LOC104109952, LOC104109956, LOC104110042,
LOC104110076, LOC104110121, LOC104110352, LOC104110605, LOC104110609, LOC104110871, LOC104110921, LOC104111165, LOC104111189, LOC104111274, LOC104111339, LOC104111390, LOC104111533, LOC104111610, LOC104111612, LOC104111666, LOC104111813, LOC104111857, LOC104111983, LOC104112040, LOC104112105, LOC104112274, LOC104112294, LOC104112318, LOC104112382,
LOC104112405, LOC104112431, LOC104112436, LOC104112577, LOC104112733, LOC104112804, LOC104112850, LOC104112852, LOC104112935, LOC104112975, LOC104113004, LOC104113040, LOC104113041, LOC104113153, LOC104113160, LOC104113188, LOC104113270, LOC104113374, LOC104113409, LOC104113789, LOC104113798, LOC104113847, LOC104113887, LOC104113999, LOC104114548,
LOC104114698, LOC104114783, LOC104114853, LOC104114980, LOC104115091, LOC104115102, LOC104115140, LOC104115192, LOC104115351, LOC104115390, LOC104115392, LOC104115495, LOC104115592, LOC104115598, LOC104115607, LOC104115623, LOC104115859, LOC104115861, LOC104116000, LOC104116110, LOC104116156, LOC104116175, LOC104116230, LOC104116264, LOC104116459,
LOC104116629, LOC104116763, LOC104116785, LOC104116926, LOC104117083, LOC104117131, LOC104117189, LOC104117190, LOC104117299, LOC104117340, LOC104117445, LOC104117611, LOC104117624, LOC104117697, LOC104117916, LOC104118086, LOC104118111, LOC104118264, LOC104118438, LOC104118486, LOC104118529, LOC104118539, LOC104118544, LOC104118594, LOC104118605,
LOC104118707, LOC104118957, LOC104118974, LOC104118993, LOC104119017, LOC104119027, LOC104119235, LOC104119247, LOC104119599, LOC104119637, LOC104119841, LOC104119846, LOC104119910, LOC104119961, LOC104120006, LOC104120044, LOC104120060, LOC104120221, LOC104120333, LOC104120473, LOC104120546, LOC104120627, LOC104120644, LOC104120656, LOC104120765,
LOC104120789, LOC104120790, LOC104120805, LOC104120887, LOC104120967, LOC104120991, LOC104121044, LOC104121103, LOC104121108, LOC104121299, LOC104121314, LOC104121322, LOC104121510, LOC104121516, LOC104121551, LOC104121598, LOC104121626, LOC104121638, LOC104121670, LOC104121700, TRNAG-CCC, TRNAR-CCU
